Lysine metabolism in Citrobacter rodentium ICC168
Subsystem of AGORA2 Citrobacter rodentium ICC168, a genome-scale metabolic model of Citrobacter rodentium ICC168, version 2.01. It holds 10 reactions and 7 genes.

1. dihydrodipicolinate synthase, EC 4.3.3.7
   L-Aspartate 4-semialdehyde + Pyruvate => 2,3-Dihydrodipicolinate + 2 H2O + H+  (cytosol)
   MetaNetX MNXR1557

2. Dihydrodipicolinate reductase (NADPH), reversible, EC 1.3.1.26
   2,3-Dihydrodipicolinate + H+ + NADPH <=> NADP+ + 2,3,4,5-Tetrahydrodipicolinate  (cytosol)

3. tetrahydrodipicolinate succinylase, EC 2.3.1.117
   H2O + Succinyl-CoA + 2,3,4,5-Tetrahydrodipicolinate => CoA + N-Succinyl-2-L-amino-6-oxoheptanedioate  (cytosol)
   Genes: ROD_RS00855
   MetaNetX MNXR5036

4. succinyldiaminopimelate transaminase, EC 2.6.1.17
   2-Oxoglutarate + N-Succinyl-LL-2,6-diaminoheptanedioate <=> L-glutamate + N-Succinyl-2-L-amino-6-oxoheptanedioate  (cytosol)
   Genes: ROD_RS21940
   MetaNetX MNXR32377

5. L-2-Amino-6-oxopimelate conversion to 2,3,4,5-Tetrahydrodipicolinate (spontaneous)
   L-2-Amino-6-oxopimelate => H2O + H+ + 2,3,4,5-Tetrahydrodipicolinate  (cytosol)
   MetaNetX MNXR15641

6. succinyl-diaminopimelate desuccinylase, EC 3.5.1.18
   H2O + N-Succinyl-LL-2,6-diaminoheptanedioate => LL-2,6-Diaminoheptanedioate + Succinate  (cytosol)
   Genes: ROD_RS11970
   MetaNetX MNXR4792

7. diaminopimelate epimerase, EC 5.1.1.7
   LL-2,6-Diaminoheptanedioate <=> meso-2,6-Diaminoheptanedioate  (cytosol)
   Genes: ROD_RS19510
   MetaNetX MNXR1432

8. diaminopimelate decarboxylase, EC 4.1.1.20
   meso-2,6-Diaminoheptanedioate + H+ => CO2 + L-lysine  (cytosol)
   Genes: ROD_RS14255
   MetaNetX MNXR1430

9. Lysine 2,3-aminomutase (EC 5.4.3.2)
   L-lysine <=> (3S)-3,6-Diaminohexanoate  (cytosol)
   Genes: ROD_RS15820
   MetaNetX MNXR3345

10. lysine decarboxylase, EC 4.1.1.18
   H+ + L-lysine => 1,5-Diaminopentane + CO2  (cytosol)
   Genes: ROD_RS00980
   MetaNetX MNXR3346

Genes: ROD_RS14255, ROD_RS19510, ROD_RS15820, ROD_RS00980, ROD_RS11970, ROD_RS21940, ROD_RS00855